Organism: Vanilla planifolia
Source: MapMan bin assignment (PLAZA 5.0)

Genes assigned to this bin (4):
HPP92_010440, HPP92_012736, HPP92_025602, HPP92_025642

MapMan bin: Solute transport > carrier-mediated transport > MFS superfamily > organic phosphate/glycerol-3-phosphate permease (G3P)
Identifier: 24.2.2.8
Parent bin: Solute transport > carrier-mediated transport > MFS superfamily
